Pathway: Cyanoamino acid metabolism - Aeromicrobium wangtongii
KEGG pathway awn00460
Organism: Aeromicrobium wangtongii (Prokaryotes > Bacteria > Actinomycetota > Aeromicrobium)
Derived from the reference map by orthology, which does not show that the pathway is active here.
Class: Metabolism > Metabolism of other amino acids

[Reactions]
* alpha-Aminopropiononitrile => Alanine. alpha-Aminopropiononitrile + 2 H2O <=> Alanine + Ammonia (R03542, EC 3.5.5.1). Catalysed by nitrilase: NQV15_09355.
* gamma-Amino-gamma-cyanobutanoate => Glutamate. gamma-Amino-gamma-cyanobutanoate + 2 H2O <=> Glutamate + Ammonia (R01887, EC 3.5.5.1). Catalysed by nitrilase: NQV15_09355.
* 3-Cyano-L-alanine => gamma-Glutamyl-beta-cyanoalanine. 3-Cyano-L-alanine + L-Glutamate <=> gamma-Glutamyl-beta-cyanoalanine + H2O (R03970, EC 2.3.2.2). Catalysed by gamma-glutamyltranspeptidase / glutathione hydrolase: ggt (NQV15_04150), NQV15_14705.
* 3-Aminopropiononitrile => gamma-Glutamyl-beta-aminopropiononitrile. 3-Aminopropiononitrile + L-Glutamate <=> gamma-Glutamyl-beta-aminopropiononitrile + H2O (R03971, EC 2.3.2.2). Catalysed by gamma-glutamyltranspeptidase / glutathione hydrolase: ggt, NQV15_14705.
* Dhurrin => (S)-4-Hydroxymandelonitrile. Dhurrin + H2O <=> (S)-4-Hydroxymandelonitrile + beta-D-Glucose (R10035, EC 3.2.1.21). Catalysed by beta-glucosidase: NQV15_05205, NQV15_08055; beta-glucosidase: NQV15_11260.
* Glycine <=> L-Serine. 5,10-Methylenetetrahydrofolate + Glycine + H2O <=> Tetrahydrofolate + L-Serine (R00945, EC 2.1.2.1). Catalysed by glycine hydroxymethyltransferase: NQV15_00130.
* Prunasin => Mandelonitrile. Prunasin + H2O <=> Mandelonitrile + D-Glucose (R02558, EC 3.2.1.21). Catalysed by beta-glucosidase: NQV15_05205, NQV15_08055; beta-glucosidase: NQV15_11260.
* Amygdalin => Prunasin. Prunasin + D-Glucose <=> Amygdalin + H2O (R02985, EC 3.2.1.21). Catalysed by beta-glucosidase: NQV15_05205, NQV15_08055; beta-glucosidase: NQV15_11260.
* Lotaustralin => (2R)-2-Hydroxy-2-methylbutanenitrile. Lotaustralin + H2O <=> (2R)-2-Hydroxy-2-methylbutanenitrile + beta-D-Glucose (R10039, EC 3.2.1.21). Catalysed by beta-glucosidase: NQV15_05205, NQV15_08055; beta-glucosidase: NQV15_11260.
* Linamarin => Acetone cyanohydrin. Linamarin + H2O <=> Acetone cyanohydrin + beta-D-Glucose (R10040, EC 3.2.1.21). Catalysed by beta-glucosidase: NQV15_05205, NQV15_08055; beta-glucosidase: NQV15_11260.
